L-threonine degradation via oxydo-reductase pathway in Permianibacter aggregans

Class: Amino-acid degradation. Proteins placed by automatic annotation (unreviewed entries).

Sub-pathway: glycine from L-threonine
Step 1 of 2: L-threonine 3-dehydrogenase (EC 1.1.1.103). Genes: tdh (EV696_103240, A0A4V3D800)
  L-threonine + NAD(+) = (2S)-2-amino-3-oxobutanoate + NADH + H(+) [RHEA:13161]
Step 2 of 2: glycine C-acetyltransferase (EC 2.3.1.29). Genes: kbl (EV696_103239, A0A4R6UUC7)
  glycine + acetyl-CoA = (2S)-2-amino-3-oxobutanoate + CoA [RHEA:20736]
